Organism: Arenimonas metalli CF5-1. Proteins placed by automatic annotation (unreviewed entries).

Sub-pathway: (S)-dihydroorotate from bicarbonate
Step 1 of 3: carbamoyl-phosphate synthase (glutamine-hydrolyzing) (EC 6.3.5.5); glutaminase (EC 3.5.1.2). Genes: carA (N787_01130, A0A091B2X3)
  hydrogencarbonate + L-glutamine + 2 ATP + H2O = carbamoyl phosphate + L-glutamate + 2 ADP + phosphate + 2 H(+) [RHEA:18633]
  L-glutamine + H2O = L-glutamate + NH4(+) [RHEA:15889]
Step 1 of 3: carbamoyl-phosphate synthase (glutamine-hydrolyzing) (EC 6.3.5.5); carbamoyl-phosphate synthase (ammonia) (EC 6.3.4.16). Genes: carB (N787_01140, A0A091BRK8)
  hydrogencarbonate + L-glutamine + 2 ATP + H2O = carbamoyl phosphate + L-glutamate + 2 ADP + phosphate + 2 H(+) [RHEA:18633]
  hydrogencarbonate + NH4(+) + 2 ATP = carbamoyl phosphate + 2 ADP + phosphate + 2 H(+) [RHEA:18029]
Step 2 of 3: aspartate carbamoyltransferase (EC 2.1.3.2). Genes: pyrB (N787_12605, A0A091BMR3)
  carbamoyl phosphate + L-aspartate = N-carbamoyl-L-aspartate + phosphate + H(+) [RHEA:20013]
Step 3 of 3: dihydroorotase (EC 3.5.2.3). Genes: pyrC (N787_10455, A0A091B4K2)
  (S)-dihydroorotate + H2O = N-carbamoyl-L-aspartate + H(+) [RHEA:24296]

Sub-pathway: orotate from (S)-dihydroorotate (quinone route)
Step 1 of 1: dihydroorotate dehydrogenase (quinone) (EC 1.3.5.2). Genes: pyrD (N787_13100, A0A091B0Z2)
  (S)-dihydroorotate + a quinone = orotate + a quinol [RHEA:30187]

Sub-pathway: UMP from orotate
Step 1 of 2: orotate phosphoribosyltransferase (EC 2.4.2.10). Genes: pyrE (N787_11060, A0A091B6B6)
  orotidine 5'-phosphate + diphosphate = orotate + 5-phospho-alpha-D-ribose 1-diphosphate [RHEA:10380]
Step 2 of 2: orotidine-5'-phosphate decarboxylase (EC 4.1.1.23). Genes: pyrF (N787_10920, A0A091B194)
  orotidine 5'-phosphate + H(+) = UMP + CO2 [RHEA:11596]

Pathway: UMP biosynthesis via de novo pathway (pyrimidine metabolism) in Arenimonas metalli CF5-1.
